Isoleucine, leucine, valine biosynthesis in Gloeocapsa PCC 7428

Genome GCF_000317555.1 (Cyanobacteriota); 10 of 11 orthologous groups present.

- IlvA, Threonine deaminase (COG1171; EC 4.3.1.19): GLO7428_RS08510 (WP_015188159.1, 503 aa)
  L-threonine = 2-oxobutanoate + NH4(+)
- IlvB, Acetolactate synthase large subunit (COG0028; EC 2.2.1.6): GLO7428_RS09965 (WP_015188437.1, 545 aa), GLO7428_RS18810 (WP_196797636.1, 607 aa)
  2 pyruvate + H(+) = (2S)-2-acetolactate + CO2
- IlvH, Acetolactate synthase small subunit (COG0440; EC 2.2.1.6): GLO7428_RS16020 (WP_015189621.1, 173 aa)
  2 pyruvate + H(+) = (2S)-2-acetolactate + CO2
- IlvC, Ketol-acid reductoisomerase (COG0059; EC 1.1.1.86): GLO7428_RS19870 (WP_255348355.1, 338 aa)
  (1) (2R)-2,3-dihydroxy-3-methylbutanoate + NADP(+) = (2S)-2-acetolactate + NADPH + H(+). (2) (2R,3R)-2,3-dihydroxy-3-methylpentanoate + NADP(+) = (S)-2-ethyl-2-hydroxy-3-oxobutanoate + NADPH + H(+)
- IlvD, Dihydroxyacid dehydratase (COG0129; EC 4.2.1.9): GLO7428_RS00915 (WP_015186671.1, 560 aa)
  (2R)-2,3-dihydroxy-3-methylbutanoate = 3-methyl-2-oxobutanoate + H2O
- LeuA, Isopropylmalate synthase (COG0119; EC 2.3.3.13): GLO7428_RS04180 (WP_015187314.1, 529 aa), GLO7428_RS10800 (WP_015188585.1, 542 aa)
  3-methyl-2-oxobutanoate + acetyl-CoA + H2O = (2S)-2-isopropylmalate + CoA + H(+)
- LeuC, 3-isopropylmalate dehydratase large subunit (COG0065; EC 4.2.1.33): GLO7428_RS12890 (WP_255348392.1, 438 aa)
  (2R,3S)-3-isopropylmalate = (2S)-2-isopropylmalate
- LeuD, 3-isopropylmalate dehydratase small subunit (COG0066; EC 4.2.1.33): GLO7428_RS16710 (WP_015189753.1, 180 aa)
  (2R,3S)-3-isopropylmalate = (2S)-2-isopropylmalate
- IlvE, Branched-chain amino acid aminotransferase (COG0115; EC 2.6.1.42): GLO7428_RS10790 (WP_231295624.1, 232 aa), GLO7428_RS13705 (WP_015189155.1, 277 aa)
  L-leucine + 2-oxoglutarate = 4-methyl-2-oxopentanoate + L-glutamate
- AspB, Alanine aminotransferase (COG0436; EC 2.6.1.2): GLO7428_RS09030 (WP_015188258.1, 395 aa), GLO7428_RS09435 (WP_015188336.1, 406 aa), GLO7428_RS10050 (WP_015188453.1, 411 aa), GLO7428_RS10615 (WP_015188550.1, 389 aa), GLO7428_RS15845 (WP_041918653.1, 388 aa)
  L-alanine + 2-oxoglutarate = pyruvate + L-glutamate
Not found in this genome: TyrB (COG1448)
